L-proline degradation into L-glutamate in Flaviaesturariibacter aridisoli

Class: Amino-acid degradation. Proteins placed by automatic annotation (unreviewed entries).

Sub-pathway: L-glutamate from L-proline
Step 2 of 2: L-glutamate gamma-semialdehyde dehydrogenase (EC 1.2.1.88). Genes: pruA (E0486_17455, A0A4R4DWQ3)
  L-glutamate 5-semialdehyde + NAD(+) + H2O = L-glutamate + NADH + 2 H(+) [RHEA:30235]
